Threonine and Lysine Metabolism in Flavobacterium seoulense EM1321
Subsystem of EMBL GEMs Flavobacterium seoulense EM1321, a genome-scale metabolic model of Flavobacterium seoulense EM1321. It holds 12 reactions and 14 genes.
The model file names no subsystems; reactions are grouped by the subsystem or pathway that their identifiers have in BiGG, VMH, KEGG or MetaCyc, so a group may be only a fragment of its pathway.

1. Aspartate kinase (ASPK), EC 2.7.2.4
   L-Aspartate + ATP ⇌ 4-Phospho-L-aspartate + ADP  (cytosol)
   Genes: WP_035656827.1 or WP_035661650.1

2. Aspartate-semialdehyde dehydrogenase (ASAD), EC 1.2.1.11
   L-Aspartate 4-semialdehyde + Nicotinamide adenine dinucleotide phosphate + Phosphate ⇌ 4-Phospho-L-aspartate + H+ + Nicotinamide adenine dinucleotide phosphate - reduced  (cytosol)
   Genes: WP_035659737.1

3. L-allo-threonine dehydrogenase (ATHRDHr), EC 1.1.1.381
   L-Allo-threonine + Nicotinamide adenine dinucleotide phosphate ⇌ L-2-Amino-3-oxobutanoate + H+ + Nicotinamide adenine dinucleotide phosphate - reduced  (cytosol)
   Genes: WP_035659665.1

4. Homoserine dehydrogenase (NADPH) (HSDy), EC 1.1.1.3
   L-Homoserine + Nicotinamide adenine dinucleotide phosphate ⇌ L-Aspartate 4-semialdehyde + H+ + Nicotinamide adenine dinucleotide phosphate - reduced  (cytosol)
   Genes: WP_035661650.1

5. Dihydrodipicolinate synthase (DHDPS)
   L-Aspartate 4-semialdehyde + Pyruvate → 2,3-Dihydrodipicolinate + H+ + 2 H2O  (cytosol)
   Genes: WP_035657236.1 or WP_035661172.1

6. Homoserine kinase (HSK), EC 2.7.1.39
   ATP + L-Homoserine → ADP + H+ + O-Phospho-L-homoserine  (cytosol)
   Genes: WP_035661647.1

7. Threonine synthase (THRS), EC 4.2.3.1
   H2O + O-Phospho-L-homoserine → Phosphate + L-Threonine  (cytosol)
   Genes: WP_035661644.1

8. Succinyl-diaminopimelate desuccinylase (SDPDS), EC 3.5.1.18
   H2O + N-Succinyl-LL-2,6-diaminoheptanedioate → LL-2,6-Diaminoheptanedioate + Succinate  (cytosol)
   Genes: WP_035657326.1

9. Diaminopimelate epimerase (DAPE), EC 5.1.1.7
   LL-2,6-Diaminoheptanedioate ⇌ Meso-2,6-Diaminoheptanedioate  (cytosol)
   Genes: WP_035659916.1

10. Diaminopimelate decarboxylase (DAPDC), EC 4.1.1.20
   Meso-2,6-Diaminoheptanedioate + H+ → CO2 + L-Lysine  (cytosol)
   Genes: WP_035657747.1

11. Succinyldiaminopimelate transaminase (SDPTA), EC 2.6.1.17
   2-Oxoglutarate + N-Succinyl-LL-2,6-diaminoheptanedioate ⇌ L-Glutamate + N-Succinyl-2-L-amino-6-oxoheptanedioate  (cytosol)
   Genes: WP_035661056.1

12. Tetrahydrodipicolinate succinylase (THDPS), EC 2.3.1.117
   H2O + Succinyl-CoA + 2,3,4,5-Tetrahydrodipicolinate → Coenzyme A + N-Succinyl-2-L-amino-6-oxoheptanedioate  (cytosol)
   Genes: WP_035657455.1 or WP_035659186.1

Genes: WP_035659737.1, WP_035656827.1, WP_035661650.1, WP_035659665.1, WP_035657747.1, WP_035659916.1, WP_035657236.1, WP_035661172.1, WP_035661647.1, WP_035657326.1, WP_035661056.1, WP_035657455.1, WP_035659186.1, WP_035661644.1